Organism: Micromonospora lupini str. Lupac 08. Proteins placed by automatic annotation (unreviewed entries).

Sub-pathway: FAD from FMN
Step 1 of 1: FAD synthase (EC 2.7.7.2); riboflavin kinase (EC 2.7.1.26). Genes: ribF (MILUP08_41567, I0KYK6)
  FMN + ATP + H(+) = FAD + diphosphate [RHEA:17237]
  riboflavin + ATP = FMN + ADP + H(+) [RHEA:14357]

Pathway: FAD biosynthesis (cofactor biosynthesis) in Micromonospora lupini str. Lupac 08.
